Heme biosynthesis in endosymbiont of unidentified scaly snail isolate Monju

Genome GCF_000801295.1 (Gammaproteobacteria); 11 of 14 orthologous groups present.

- GlnS, Glutamyl-tRNA synthetase (COG0008; EC 6.1.1.17): EBS_RS05840 (WP_043107750.1, 305 aa), EBS_RS05885 (WP_043107756.1, 466 aa), EBS_RS05890 (WP_043107757.1, 551 aa)
- HemA, Glutamyl-tRNA reductase (COG0373; EC 1.2.1.70): EBS_RS00815 (WP_043106859.1, 422 aa)
- HemL, Glutamate-1-semialdehyde aminotransferase (COG0001; EC 5.4.3.8): EBS_RS10710 (WP_043108650.1, 427 aa)
- HemB, Delta-aminolevulinic acid dehydratase (porphobilinogen synthase) (COG0113; EC 4.2.1.24): EBS_RS00385 (WP_043106792.1, 337 aa)
- HemC, Porphobilinogen deaminase (COG0181; EC 2.5.1.61): EBS_RS00515 (WP_043106816.1, 309 aa)
- HemD, Uroporphyrinogen-III synthase (COG1587; EC 4.2.1.75): EBS_RS00510 (WP_052199159.1, 255 aa)
- HemE, Uroporphyrinogen-III decarboxylase (COG0407; EC 4.1.1.37): EBS_RS12270 (WP_043108934.1, 354 aa)
- HemN, Coproporphyrinogen III oxidase, SAM-dependent (COG0635; EC 1.3.98.3): EBS_RS05385 (WP_043107675.1, 455 aa), EBS_RS12375 (WP_148307765.1, 379 aa)
- HemJ, Protoporphyrinogen oxidase HemJ (COG1981; EC 1.3.99.-): EBS_RS10680 (WP_043108644.1, 140 aa)
- HemH, Protoheme ferro-lyase (ferrochelatase) (COG0276; EC 4.99.1.1): EBS_RS09695 (WP_043108471.1, 357 aa)
- CysG2, Siroheme synthase (precorrin-2 oxidase/ferrochelatase domain) (COG1648; EC 1.3.1.76): EBS_RS04560 (WP_043107571.1, 478 aa)
Not found in this genome: HemF (COG0408), FldA (COG0716), HemY (COG1232)
